(5Z)-dodecenoate biosynthesis II in Enterocloster clostridioformis
Subsystem of YL32 (AGStecher/OMM12-Resource), a genome-scale metabolic model of Enterocloster clostridioformis. It holds 61 reactions and 8 genes.

1. Dodecanoyl-[acyl-carrier protein]:malonyl-CoA C-acyltransferase(decarboxylating, oxoacyl- and enoyl-reducing) (rxn05324_c0), EC 1.3.1.9
   H+ + NADH + (2E)-Dodecenoyl-[acp] => NAD + Dodecanoyl-ACP  (cytosol)
   Genes: QQQ98171_1 or QQQ99480_1 or QQR01172_1

2. dodecanoyl-[acyl-carrier-protein]:malonyl-[acyl-carrier-protein] C-acyltransferase (decarboxylating) (rxn05345_c0), EC 2.3.1.179, 2.3.1.41
   H+ + Dodecanoyl-ACP + Malonyl-acyl-carrierprotein- => CO2 + 3-oxotetradecanoyl-acp + ACP  (cytosol)
   Genes: QQQ98174_1 or QQQ99480_1 or QQR01172_1 or QQR04041_1

3. (3R)-3-Hydroxytetradecanoyl-[acyl-carrier-protein]:NADP+ oxidoreductase (rxn05342_c0), EC 1.1.1.100
   NADP + HMA <=> H+ + NADPH + 3-oxotetradecanoyl-acp  (cytosol)
   Genes: QQQ98173_1 or QQQ99480_1 or QQR01172_1

4. (3R)-3-Hydroxybutanoyl-[acyl-carrier-protein] hydro-lyase (rxn05329_c0), EC 4.2.1.59, 4.2.1.58, 4.2.1.60, 4.2.1.61
   (R)-3-Hydroxybutanoyl-[acyl-carrier protein] => H2O + But-2-enoyl-[acyl-carrier protein]  (cytosol)
   Genes: QQQ98176_1

5. Butyryl-[acyl-carrier protein]:malonyl-CoA C-acyltransferase(decarboxylating, oxoacyl- and enoyl-reducing) (rxn05322_c0), EC 1.3.1.9
   H+ + NADH + But-2-enoyl-[acyl-carrier protein] => NAD + Butyryl-ACP  (cytosol)
   Genes: QQQ98171_1 or QQQ99480_1 or QQR01172_1

6. butyryl-[acyl-carrier protein]:malonyl-[acyl-carrier-protein] C-acyltransferase (decarboxylating) (rxn05346_c0), EC 2.3.1.179, 2.3.1.41
   H+ + Butyryl-ACP + Malonyl-acyl-carrierprotein- => CO2 + 3-Oxohexanoyl-[acp] + ACP  (cytosol)
   Genes: QQQ98174_1 or QQQ99480_1 or QQR01172_1 or QQR04041_1

7. (3R)-3-Hydroxyhexanoyl-[acyl-carrier-protein]:NADP+ oxidoreductase (rxn05337_c0), EC 1.1.1.100
   NADP + D-3-Hydroxyhexanoyl-[acp] <=> H+ + NADPH + 3-Oxohexanoyl-[acp]  (cytosol)
   Genes: QQQ98173_1 or QQQ99480_1 or QQR01172_1

8. 3-hydroxyacyl-[acyl-carrier-protein] dehydratase (n-C4:0) (rxn07981_c0), EC 4.2.1.59, 4.2.1.58, 4.2.1.60, 4.2.1.61
   (R)-3-Hydroxyacyl-[acyl-carrier protein] <=> H2O + But-2-enoyl-[acyl-carrier protein]  (cytosol)
   Genes: QQQ98176_1

9. (3R)-3-Hydroxybutanoyl-[acyl-carrier-protein] hydro-lyase (rxn05330_c0), EC 2.3.1.86
   D-3-Hydroxyhexanoyl-[acp] <=> H2O + (2E)-Hexenoyl-[acp]  (cytosol)
   Genes: QQQ98176_1 or QQQ99480_1 or QQR01172_1

10. Hexanoyl-[acyl-carrier protein]:malonyl-CoA C-acyltransferase(decarboxylating, oxoacyl- and enoyl-reducing) (rxn05326_c0), EC 1.3.1.9
   H+ + NADH + (2E)-Hexenoyl-[acp] => NAD + Hexanoyl-ACP  (cytosol)
   Genes: QQQ98171_1 or QQQ99480_1 or QQR01172_1

11. hexanoyl-[acyl-carrier protein]:malonyl-[acyl-carrier-protein] C-acyltransferase (decarboxylating) (rxn05350_c0), EC 2.3.1.179, 2.3.1.41
   H+ + Hexanoyl-ACP + Malonyl-acyl-carrierprotein- => CO2 + 3-oxooctanoyl-acp + ACP  (cytosol)
   Genes: QQQ98174_1 or QQQ99480_1 or QQR01172_1 or QQR04041_1

12. (3R)-3-Hydroxyoctanoyl-[acyl-carrier-protein]:NADP+ oxidoreductase (rxn05341_c0), EC 1.1.1.100
   NADP + (R)-3-Hydroxyoctanoyl-[acyl-carrier protein] <=> H+ + NADPH + 3-oxooctanoyl-acp  (cytosol)
   Genes: QQQ98173_1 or QQQ99480_1 or QQR01172_1

13. (3R)-3-Hydroxypalmitoyl-[acyl-carrier-protein] hydro-lyase (rxn05332_c0), EC 2.3.1.86
   R-3-hydroxypalmitoyl-acyl-carrierprotein- <=> H2O + (2E)-Hexadecenoyl-[acp]  (cytosol)
   Genes: QQQ98176_1 or QQQ99480_1 or QQR01172_1

14. Hexadecanoyl-[acyl-carrier protein]:malonyl-CoA C-acyltransferase(decarboxylating, oxoacyl- and enoyl-reducing) (rxn05328_c0), EC 1.3.1.9
   H+ + NADH + (2E)-Hexadecenoyl-[acp] => NAD + hexadecanoyl-acp  (cytosol)
   Genes: QQQ98171_1 or QQQ99480_1 or QQR01172_1

15. trans hexadecenoyl-[acp] reductase (rxn08392_c0), EC 1.3.1.9
   H+ + NADH + (2E)-Hexadecenoyl-[acp] => NAD + Palmitoyl-ACP  (cytosol)
   Genes: QQQ98171_1

16. 3-oxoacyl-[acyl-carrier-protein] synthase (n-C18:0) (rxn08001_c0), EC 2.3.1.179, 2.3.1.41
   H+ + Malonyl-acyl-carrierprotein- + Palmitoyl-ACP => CO2 + ACP + 3-Oxooctadecanoyl-[acyl-carrier protein]  (cytosol)
   Genes: QQQ98174_1

17. 3-oxoacyl-[acyl-carrier-protein] reductase (n-C18:0) (rxn07992_c0), EC 1.1.1.100
   H+ + NADPH + 3-Oxooctadecanoyl-[acyl-carrier protein] <=> NADP + R-3-Hydroxyoctadecanoyl-acyl-carrierprotein-  (cytosol)
   Genes: QQQ98173_1

18. 3-hydroxyacyl-[acyl-carrier-protein] dehydratase (n-C18:0) (rxn07979_c0), EC 4.2.1.59, 4.2.1.58, 4.2.1.60, 4.2.1.61
   R-3-Hydroxyoctadecanoyl-acyl-carrierprotein- => H2O + trans-octadec-2-enoyl-[acyl-carrier protein]  (cytosol)
   Genes: QQQ98176_1

19. (3R)-3-Hydroxybutanoyl-[acyl-carrier-protein] hydro-lyase (rxn05334_c0), EC 2.3.1.86
   (R)-3-Hydroxyoctanoyl-[acyl-carrier protein] => H2O + (2E)-Octenoyl-[acp]  (cytosol)
   Genes: QQQ98176_1 or QQQ99480_1 or QQR01172_1

20. Octanoyl-[acyl-carrier protein]:malonyl-CoA C-acyltransferase(decarboxylating, oxoacyl- and enoyl-reducing) (rxn05325_c0), EC 1.3.1.9
   H+ + NADH + (2E)-Octenoyl-[acp] => NAD + Octanoyl-ACP  (cytosol)
   Genes: QQQ98171_1 or QQQ99480_1 or QQR01172_1

21. Octanoyl-[acyl-carrier protein]:malonyl-[acyl-carrier-protein] C-acyltransferase (decarboxylating) (rxn05343_c0), EC 2.3.1.179, 2.3.1.41
   H+ + Octanoyl-ACP + Malonyl-acyl-carrierprotein- => CO2 + 3-oxodecanoyl-acp + ACP  (cytosol)
   Genes: QQQ98174_1 or QQQ99480_1 or QQR01172_1 or QQR04041_1

22. (3R)-3-Hydroxydecanoyl-[acyl-carrier-protein]:NADP+ oxidoreductase (rxn05338_c0), EC 1.1.1.100
   H+ + NADPH + 3-oxodecanoyl-acp => NADP + (R)-3-Hydroxydecanoyl-[acyl-carrier protein]  (cytosol)
   Genes: QQQ98173_1 or QQQ99480_1 or QQR01172_1

23. (3R)-3-Hydroxybutanoyl-[acyl-carrier-protein] hydro-lyase (rxn05333_c0), EC 2.3.1.86
   (R)-3-Hydroxydecanoyl-[acyl-carrier protein] <=> H2O + (2E)-Decenoyl-[acp]  (cytosol)
   Genes: QQQ98176_1 or QQQ99480_1 or QQR01172_1

24. Decanoyl-[acyl-carrier protein]:malonyl-CoA C-acyltransferase(decarboxylating, oxoacyl- and enoyl-reducing) (rxn05327_c0), EC 1.3.1.9
   H+ + NADH + (2E)-Decenoyl-[acp] => NAD + Decanoyl-ACP  (cytosol)
   Genes: QQQ98171_1 or QQQ99480_1 or QQR01172_1

25. Decanoyl-[acyl-carrier protein]:malonyl-[acyl-carrier-protein] C-acyltransferase (decarboxylating) (rxn05348_c0), EC 2.3.1.179, 2.3.1.41
   H+ + Decanoyl-ACP + Malonyl-acyl-carrierprotein- => CO2 + 3-oxododecanoyl-acp + ACP  (cytosol)
   Genes: QQQ98174_1 or QQQ99480_1 or QQR01172_1 or QQR04041_1

26. (3R)-3-Hydroxydodecanoyl-[acyl-carrier-protein]:NADP+ oxidoreductase (rxn05340_c0), EC 1.1.1.100
   NADP + D-3-Hydroxydodecanoyl-[acp] <=> H+ + NADPH + 3-oxododecanoyl-acp  (cytosol)
   Genes: QQQ98173_1 or QQQ99480_1 or QQR01172_1

27. (3R)-3-Hydroxypalmitoyl-[acyl-carrier-protein] hydro-lyase (rxn05335_c0), EC 2.3.1.86
   HMA <=> H2O + (2E)-Tetradecenoyl-[acp]  (cytosol)
   Genes: QQQ98176_1 or QQQ99480_1 or QQR01172_1

28. Tetradecanoyl-[acyl-carrier protein]:malonyl-CoA C-acyltransferase(decarboxylating, oxoacyl- and enoyl-reducing) (rxn05323_c0), EC 1.3.1.9
   H+ + NADH + (2E)-Tetradecenoyl-[acp] => NAD + Myristoyl-ACP  (cytosol)
   Genes: QQQ98171_1 or QQQ99480_1 or QQR01172_1

29. Tetradecanoyl-[acyl-carrier protein]:malonyl-[acyl-carrier-protein] C-acyltransferase (decarboxylating) (rxn05344_c0), EC 2.3.1.179, 2.3.1.41
   H+ + Myristoyl-ACP + Malonyl-acyl-carrierprotein- => CO2 + 3-oxohexadecanoyl-acp + ACP  (cytosol)
   Genes: QQQ98174_1 or QQQ99480_1 or QQR01172_1 or QQR04041_1

30. (3R)-3-Hydroxypalmitoyl-[acyl-carrier-protein]:NADP+ oxidoreductase (rxn05336_c0), EC 1.1.1.100
   NADP + R-3-hydroxypalmitoyl-acyl-carrierprotein- <=> H+ + NADPH + 3-oxohexadecanoyl-acp  (cytosol)
   Genes: QQQ98173_1 or QQQ99480_1 or QQR01172_1

31. (3R)-3-Hydroxybutanoyl-[acyl-carrier protein]:NADP+ oxidoreductase (rxn05339_c0), EC 1.1.1.100
   NADP + (R)-3-Hydroxybutanoyl-[acyl-carrier protein] <=> H+ + NADPH + Acetoacetyl-ACP  (cytosol)
   Genes: QQQ98173_1 or QQQ99480_1 or QQR01172_1

32. Acyl-[acyl-carrier-protein]:malonyl-[acyl-carrier-protein] C-acyltransferase (decarboxylating) (rxn05347_c0), EC 2.3.1.179, 2.3.1.41
   H+ + Malonyl-acyl-carrierprotein- + Acetyl-ACP => CO2 + Acetoacetyl-ACP + ACP  (cytosol)
   Genes: QQQ98174_1 or QQQ99480_1 or QQR01172_1 or QQR04041_1

33. acyl-[acyl-carrier-protein]:NAD+ oxidoreductase (rxn05994_c0), EC 1.3.1.9
   H+ + NADH + trans-2,3-Dehydroacyl-[acyl-carrier protein] => NAD + Acyl-[acyl-carrier protein]  (cytosol)
   Genes: QQQ98171_1

34. (3R)-3-Hydroxypalmitoyl-[acyl-carrier protein] hydro-lyase (rxn06698_c0), EC 4.2.1.59, 4.2.1.58, 4.2.1.60, 4.2.1.61
   R-3-hydroxypalmitoyl-acyl-carrierprotein- <=> H2O + 2-Hexadecenoyl-[acyl-carrier protein]  (cytosol)
   Genes: QQQ98176_1

35. rxn07579 (rxn07579_c0), EC 1.3.1.9
   H+ + NADH + (2E)-Octadecenoyl-[acp] => NAD + Stearoyl-[acyl-carrier protein]  (cytosol)
   Genes: QQQ98171_1

36. 3-oxoacyl-[acyl-carrier-protein] synthase (n-C12:1) (rxn07997_c0), EC 2.3.1.179, 2.3.1.41
   H+ + Malonyl-acyl-carrierprotein- + cis-dec-3-enoyl-[acyl-carrier protein] => CO2 + ACP + 3-oxo-cis-dodec-5-enoyl-[acyl-carrier protein]  (cytosol)
   Genes: QQQ98174_1

37. 3-oxoacyl-[acyl-carrier-protein] reductase (n-C12:1) (rxn07987_c0), EC 1.1.1.100
   H+ + NADPH + 3-oxo-cis-dodec-5-enoyl-[acyl-carrier protein] <=> NADP + (R)-3-hydroxy-cis-dodec-5-enoyl-[acyl-carrier protein]  (cytosol)
   Genes: QQQ98173_1

38. 3-hydroxyacyl-[acyl-carrier-protein] dehydratase (n-C12:1) (rxn07976_c0), EC 4.2.1.59, 4.2.1.58, 4.2.1.60, 4.2.1.61
   (R)-3-hydroxy-cis-dodec-5-enoyl-[acyl-carrier protein] => H2O + trans-3-cis-5-dodecenoyl-[acyl-carrier protein]  (cytosol)
   Genes: QQQ98176_1

39. enoyl-[acyl-carrier-protein] reductase (NADH) (n-C12:1) (rxn08386_c0), EC 1.3.1.9
   H+ + NADH + trans-3-cis-5-dodecenoyl-[acyl-carrier protein] <=> NAD + cis-dodec-5-enoyl-[acyl-carrier protein]  (cytosol)
   Genes: QQQ98171_1

40. 3-oxoacyl-[acyl-carrier-protein] synthase (n-C14:1) (rxn07998_c0), EC 2.3.1.179, 2.3.1.41
   H+ + Malonyl-acyl-carrierprotein- + cis-dodec-5-enoyl-[acyl-carrier protein] => CO2 + ACP + 3-oxo-cis-myristol-7-eoyl-[acyl-carrier protein]  (cytosol)
   Genes: QQQ98174_1

41. 3-oxoacyl-[acyl-carrier-protein] reductase (n-C14:1) (rxn07989_c0), EC 1.1.1.100
   H+ + NADPH + 3-oxo-cis-myristol-7-eoyl-[acyl-carrier protein] <=> NADP + (R)-3-hydroxy-cis-myristol-7-eoyl-[acyl-carrier protein]  (cytosol)
   Genes: QQQ98173_1

42. 3-hydroxyacyl-[acyl-carrier-protein] dehydratase (n-C14:1) (rxn07977_c0), EC 4.2.1.59, 4.2.1.58, 4.2.1.60, 4.2.1.61
   (R)-3-hydroxy-cis-myristol-7-eoyl-[acyl-carrier protein] => H2O + trans-3-cis-7-myristoleoyl-[acyl-carrier protein]  (cytosol)
   Genes: QQQ98176_1

43. enoyl-[acyl-carrier-protein] reductase (NADH) (n-C14:1) (rxn08390_c0), EC 1.3.1.9
   H+ + NADH + trans-3-cis-7-myristoleoyl-[acyl-carrier protein] <=> NAD + Tetradecenoyl-ACP  (cytosol)
   Genes: QQQ98171_1

44. 3-oxoacyl-[acyl-carrier-protein] synthase (n-C16:1) (rxn08000_c0), EC 2.3.1.179, 2.3.1.41
   H+ + Malonyl-acyl-carrierprotein- + Tetradecenoyl-ACP => CO2 + ACP + 3-oxo-cis-palm-9-eoyl-[acyl-carrier protein]  (cytosol)
   Genes: QQQ98174_1

45. 3-oxoacyl-[acyl-carrier-protein] reductase (n-C16:1) (rxn07991_c0), EC 1.1.1.100
   H+ + NADPH + 3-oxo-cis-palm-9-eoyl-[acyl-carrier protein] <=> NADP + (R)-3-hydroxy-cis-palm-9-eoyl-[acyl-carrier protein]  (cytosol)
   Genes: QQQ98173_1

46. 3-hydroxyacyl-[acyl-carrier-protein] dehydratase (n-C16:1) (rxn07978_c0), EC 4.2.1.59, 4.2.1.58, 4.2.1.60, 4.2.1.61
   (R)-3-hydroxy-cis-palm-9-eoyl-[acyl-carrier protein] => H2O + trans-3-cis-9-palmitoleoyl-[acyl-carrier protein]  (cytosol)
   Genes: QQQ98176_1

47. enoyl-[acyl-carrier-protein] reductase (NADH) (n-C16:1) (rxn08394_c0), EC 1.3.1.9
   H+ + NADH + trans-3-cis-9-palmitoleoyl-[acyl-carrier protein] <=> NAD + Hexadecenoyl-ACP  (cytosol)
   Genes: QQQ98171_1

48. 3-oxoacyl-[acyl-carrier-protein] synthase (n-C18:1) (rxn08002_c0), EC 2.3.1.179, 2.3.1.41
   H+ + Malonyl-acyl-carrierprotein- + Hexadecenoyl-ACP => CO2 + ACP + 3-oxo-cis-vacc-11-enoyl-[acyl-carrier protein]  (cytosol)
   Genes: QQQ98174_1

49. 3-oxoacyl-[acyl-carrier-protein] reductase (n-C18:1) (rxn07993_c0), EC 1.1.1.100
   H+ + NADPH + 3-oxo-cis-vacc-11-enoyl-[acyl-carrier protein] <=> NADP + (R)-3-hydroxy-cis-vacc-11-enoyl-[acyl-carrier protein]  (cytosol)
   Genes: QQQ98173_1

50. 3-hydroxyacyl-[acyl-carrier-protein] dehydratase (n-C18:1) (rxn07980_c0), EC 4.2.1.59, 4.2.1.58, 4.2.1.60, 4.2.1.61
   (R)-3-hydroxy-cis-vacc-11-enoyl-[acyl-carrier protein] => H2O + trans-3-cis-11-vacceoyl-[acyl-carrier protein]  (cytosol)
   Genes: QQQ98176_1

51. enoyl-[acyl-carrier-protein] reductase (NADH) (n-C18:1) (rxn08398_c0), EC 1.3.1.9
   H+ + NADH + trans-3-cis-11-vacceoyl-[acyl-carrier protein] <=> NAD + Octadecenoyl-ACP  (cytosol)
   Genes: QQQ98171_1

52. acyl-CoA oxidase (octadecanoyl-CoA), peroxisomal (rxn09475_c0), EC 1.3.3.6
   H+ + O2 + strcoa => H2O2 + (2E)-Octadecenoyl-CoA  (cytosol)
   Genes: QQQ98179_1

53. acyl-CoA oxidase (hexadecanoyl-CoA), peroxisomal (rxn09476_c0), EC 1.3.3.6
   O2 + Palmitoyl-CoA => H2O2 + (2E)-Hexadecenoyl-CoA  (cytosol)
   Genes: QQQ98179_1

54. acyl-CoA oxidase (rxn09477_c0), EC 1.3.3.6
   O2 + Myristoyl-CoA => H2O2 + (2E)-Tetradecenoyl-CoA  (cytosol)
   Genes: QQQ98179_1

55. acyl-CoA oxidase (dodecanoyl-CoA), peroxisomal (rxn09478_c0), EC 1.3.3.6
   O2 + Lauroyl-CoA => H2O2 + (2E)-Dodecenoyl-CoA  (cytosol)
   Genes: QQQ98179_1

56. acyl-CoA oxidase (decanoyl-CoA), peroxisomal (rxn09479_c0), EC 1.3.3.6
   O2 + Decanoyl-CoA => H2O2 + (2E)-Decenoyl-CoA  (cytosol)
   Genes: QQQ98179_1

57. b-ketoacyl synthetase (Iso-C14:0) (rxn13667_c0), EC 2.3.1.179, 2.3.1.41
   12 H+ + 8 NADPH + 4 Malonyl-acyl-carrierprotein- + Iso-C6:0 ACP => 4 H2O + 4 CO2 + 8 NADP + 4 ACP + Iso-C14:0 ACP  (cytosol)
   Genes: QQQ98174_1

58. b-ketoacyl synthetase (Iso-C15:0) (rxn13668_c0), EC 2.3.1.179, 2.3.1.41
   12 H+ + 8 NADPH + 4 Malonyl-acyl-carrierprotein- + Iso-C7:0 ACP => 4 H2O + 4 CO2 + 8 NADP + 4 ACP + iso-C15:0 ACP  (cytosol)
   Genes: QQQ98174_1

59. b-ketoacyl synthetase (C15:0) (rxn13669_c0), EC 2.3.1.179, 2.3.1.41
   15 H+ + 10 NADPH + 5 Malonyl-acyl-carrierprotein- + Fatty Acid (n-C5:0 ACP) => 5 H2O + 5 CO2 + 10 NADP + 5 ACP + pentadecanoyl-ACP (n-C15:0ACP)  (cytosol)
   Genes: QQQ98174_1

60. b-ketoacyl synthetase (Iso-C16:0) (rxn13671_c0), EC 2.3.1.179, 2.3.1.41
   15 H+ + 10 NADPH + 5 Malonyl-acyl-carrierprotein- + Iso-C6:0 ACP => 5 H2O + 5 CO2 + 10 NADP + 5 ACP + Iso-C16:0 ACP  (cytosol)
   Genes: QQQ98174_1

61. b-ketoacyl synthetase (C17:0) (rxn13673_c0), EC 2.3.1.179, 2.3.1.41
   18 H+ + 12 NADPH + 6 Malonyl-acyl-carrierprotein- + Fatty Acid (n-C5:0 ACP) => 6 H2O + 6 CO2 + 12 NADP + 6 ACP + heptadecanoyl-ACP (n-C17:0ACP)  (cytosol)
   Genes: QQQ98174_1

Genes: QQQ98171_1, QQQ99480_1, QQR01172_1, QQQ98176_1, QQQ98173_1, QQQ98174_1, QQR04041_1, QQQ98179_1